# Phenylalanine metabolism - Sagittula stellata
KEGG pathway sstl00360
Organism: Sagittula stellata (Prokaryotes > Bacteria > Alphaproteobacteria > Sagittula)
The steps and any description are KEGG's general ones. This genome's genes are matched to them by orthology.
Only part of this genome's gene assignments is listed here.
Class: Metabolism > Amino acid metabolism

[Reactions]
  2-Hydroxy-2,4-pentadienoate => 4-Hydroxy-2-oxopentanoate. 2-Hydroxy-2,4-pentadienoate + H2O <=> 4-Hydroxy-2-oxopentanoate (R02601, EC 4.2.1.80). Catalysed by 2-keto-4-pentenoate hydratase: ABFK29_13235.
  Phenylacetic acid => Phenylacetyl-CoA. ATP + Phenylacetic acid + CoA <=> AMP + Diphosphate + Phenylacetyl-CoA (R02539, EC 6.2.1.30). Catalysed by phenylacetate-CoA ligase: paaK (ABFK29_00240).
  Phenylacetyl-CoA => 2-(1,2-Epoxy-1,2-dihydrophenyl)acetyl-CoA. Phenylacetyl-CoA + Oxygen + NADPH + H+ <=> 2-(1,2-Epoxy-1,2-dihydrophenyl)acetyl-CoA + H2O + NADP+ (R09838, EC 1.14.13.149). Catalysed by ring-1,2-phenylacetyl-CoA epoxidase subunit PaaA: paaA (ABFK29_23815); ring-1,2-phenylacetyl-CoA epoxidase subunit PaaB: paaB (ABFK29_23810); ring-1,2-phenylacetyl-CoA epoxidase subunit PaaC: paaC (ABFK29_23805); ring-1,2-phenylacetyl-CoA epoxidase subunit PaaD: paaD (ABFK29_23800); ring-1,2-phenylacetyl-CoA epoxidase subunit PaaE: paaE (ABFK29_23795).
  2-Oxepin-2(3H)-ylideneacetyl-CoA => 3-Oxo-5,6-dehydrosuberyl-CoA semialdehyde. 2-Oxepin-2(3H)-ylideneacetyl-CoA + H2O <=> 3-Oxo-5,6-dehydrosuberyl-CoA semialdehyde (R09836, EC 3.3.2.12). Catalysed by oxepin-CoA hydrolase / 3-oxo-5,6-dehydrosuberyl-CoA semialdehyde dehydrogenase: paaZ (ABFK29_23785).
  3-Oxo-5,6-dehydrosuberyl-CoA semialdehyde => 3-Oxo-5,6-dehydrosuberyl-CoA. 3-Oxo-5,6-dehydrosuberyl-CoA semialdehyde + NADP+ + H2O <=> 3-Oxo-5,6-dehydrosuberyl-CoA + NADPH + H+ (R09820, EC 1.2.1.91). Catalysed by oxepin-CoA hydrolase / 3-oxo-5,6-dehydrosuberyl-CoA semialdehyde dehydrogenase: paaZ.
  Phenylacetyl-CoA => Phenylacetic acid. Phenylacetyl-CoA + H2O <=> Phenylacetic acid + CoA (R09840, EC 3.1.2.-). Catalysed by acyl-CoA thioesterase: paaI (ABFK29_00250).
  2-Phenylacetamide => Phenylacetic acid. 2-Phenylacetamide + H2O <=> Phenylacetic acid + Ammonia (R02540, EC 3.5.1.4). Catalysed by amidase: ABFK29_05890, ABFK29_23725.
  L-Phenylalanine => 2-Phenylacetamide. L-Phenylalanine + Oxygen <=> 2-Phenylacetamide + CO2 (R00698, EC 1.11.1.21). Catalysed by catalase-peroxidase: katG (ABFK29_06730).
